Organism: Petunia axillaris
Source: MapMan bin assignment (PLAZA 5.0)

Light (68):
Peaxi162Scf00052g01817, Peaxi162Scf00290g00064, Peaxi162Scf00017g02115, Peaxi162Scf00209g00932, Peaxi162Scf00026g00312, Peaxi162Scf00360g00418, Peaxi162Scf00213g01024, Peaxi162Scf00003g04241, Peaxi162Scf00285g00230, Peaxi162Scf00015g01031, Peaxi162Scf00008g03526, Peaxi162Scf00001g00452, Peaxi162Scf00214g00069, Peaxi162Scf00307g00074, Peaxi162Scf00074g01219, Peaxi162Scf06066g00003, Peaxi162Scf00175g00062, Peaxi162Scf00016g00625, Peaxi162Scf00026g00226, Peaxi162Scf00330g00715, Peaxi162Scf00025g00283, Peaxi162Scf00543g00216, Peaxi162Scf00575g00079, Peaxi162Scf00802g00239, Peaxi162Scf01049g00047,
Peaxi162Scf00823g00217, Peaxi162Scf00099g01818, Peaxi162Scf00286g00828, Peaxi162Scf00564g00212, Peaxi162Scf00073g01119, Peaxi162Scf00209g00328, Peaxi162Scf01064g00013, Peaxi162Scf00228g00320, Peaxi162Scf00809g00410, Peaxi162Scf01068g00316, Peaxi162Scf00753g00435, Peaxi162Scf00634g00326, Peaxi162Scf00358g01213, Peaxi162Scf01161g00122, Peaxi162Scf00369g00005, Peaxi162Scf00442g00622, Peaxi162Scf00164g01131, Peaxi162Scf00980g00018, Peaxi162Scf00541g00022, Peaxi162Scf00003g00510, Peaxi162Scf00194g00213, Peaxi162Scf00013g00213, Peaxi162Scf01124g00126, Peaxi162Scf00171g01120, Peaxi162Scf00071g00210,
Peaxi162Scf00655g00114, Peaxi162Scf00165g00078, Peaxi162Scf00616g00630, Peaxi162Scf00369g00015, Peaxi162Scf00047g01929, Peaxi162Scf00035g00513, Peaxi162Scf00036g00182, Peaxi162Scf01133g00017, Peaxi162Scf00188g00813, Peaxi162Scf00160g01744, Peaxi162Scf00054g00047, Peaxi162Scf00378g00416, Peaxi162Scf00392g00518, Peaxi162Scf00063g00311, Peaxi162Scf00325g00071, Peaxi162Scf00274g00075, Peaxi162Scf00455g00057, Peaxi162Scf00658g00515

Symbiont (52):
Peaxi162Scf00452g00037, Peaxi162Scf00228g00224, Peaxi162Scf02295g00022, Peaxi162Scf00650g00223, Peaxi162Scf00429g00013, Peaxi162Scf00228g00111, Peaxi162Scf00066g00042, Peaxi162Scf00102g00189, Peaxi162Scf00575g00001, Peaxi162Scf01160g00124, Peaxi162Scf00002g02318, Peaxi162Scf00362g00156, Peaxi162Scf00017g02331, Peaxi162Scf00126g00813, Peaxi162Scf00691g00048, Peaxi162Scf00094g00051, Peaxi162Scf00089g00027, Peaxi162Scf00647g00529, Peaxi162Scf00420g00650, Peaxi162Scf00349g00034, Peaxi162Scf00021g00069, Peaxi162Scf00496g00815, Peaxi162Scf00883g00321, Peaxi162Scf00282g00221, Peaxi162Scf00228g00007,
Peaxi162Scf00286g00240, Peaxi162Scf00003g04743, Peaxi162Scf00228g00110, Peaxi162Scf00629g00021, Peaxi162Scf00231g00433, Peaxi162Scf00463g10017, Peaxi162Scf00711g00212, Peaxi162Scf00058g00263, Peaxi162Scf00185g00827, Peaxi162Scf00164g01137, Peaxi162Scf01416g00014, Peaxi162Scf00129g00625, Peaxi162Scf00164g01138, Peaxi162Scf01390g00037, Peaxi162Scf00015g00067, Peaxi162Scf00074g00543, Peaxi162Scf00378g00624, Peaxi162Scf00249g00718, Peaxi162Scf00166g00107, Peaxi162Scf01416g00020, Peaxi162Scf00908g00011, Peaxi162Scf00038g00217, Peaxi162Scf00017g03011, Peaxi162Scf00205g01124, Peaxi162Scf00618g00532,
Peaxi162Scf00019g00153, Peaxi162Scf00535g00125

Virus (22):
Peaxi162Scf00118g01922, Peaxi162Scf00013g02613, Peaxi162Scf00001g00030, Peaxi162Scf00690g00025, Peaxi162Scf00253g00318, Peaxi162Scf00305g00034, Peaxi162Scf00156g00923, Peaxi162Scf00153g01843, Peaxi162Scf00128g01613, Peaxi162Scf00562g00096, Peaxi162Scf00262g00615, Peaxi162Scf00497g00098, Peaxi162Scf00548g00510, Peaxi162Scf00203g01317, Peaxi162Scf00409g00218, Peaxi162Scf00201g00082, Peaxi162Scf00097g02011, Peaxi162Scf01350g00122, Peaxi162Scf00319g00067, Peaxi162Scf00337g00919, Peaxi162Scf00329g00940, Peaxi162Scf00517g00028

Multi-stress (1):
Peaxi162Scf00067g00254

Carbon dioxide (8):
Peaxi162Scf00016g01538 Peaxi162Scf00017g02836 Peaxi162Scf00442g00525 Peaxi162Scf00558g00116 Peaxi162Scf00620g10013 Peaxi162Scf00684g00579 Peaxi162Scf00689g00323 Peaxi162Scf00700g00626

Gravity (17):
Peaxi162Scf00418g00311 Peaxi162Scf00880g00320 Peaxi162Scf00038g02027 Peaxi162Scf00420g00652 Peaxi162Scf00374g00723 Peaxi162Scf00472g00824 Peaxi162Scf00075g01527 Peaxi162Scf00128g01542 Peaxi162Scf01141g00124 Peaxi162Scf00263g01019 Peaxi162Scf00564g00049 Peaxi162Scf00753g00115 Peaxi162Scf00548g00063 Peaxi162Scf00058g00102 Peaxi162Scf00597g00828 Peaxi162Scf00023g02111 Peaxi162Scf00207g01427

Temperature (33):
Peaxi162Scf00013g00629 Peaxi162Scf00042g00273 Peaxi162Scf00045g00131 Peaxi162Scf00069g02131 Peaxi162Scf00076g00528 Peaxi162Scf00119g00067 Peaxi162Scf00125g01025 Peaxi162Scf00164g01131 Peaxi162Scf00166g00647 Peaxi162Scf00170g01112 Peaxi162Scf00201g00232 Peaxi162Scf00201g00240 Peaxi162Scf00207g00131 Peaxi162Scf00214g00069 Peaxi162Scf00228g00320 Peaxi162Scf00314g00529 Peaxi162Scf00328g00105 Peaxi162Scf00362g00091 Peaxi162Scf00516g00645 Peaxi162Scf00635g00033 Peaxi162Scf00635g00039 Peaxi162Scf00635g00047 Peaxi162Scf00635g00051 Peaxi162Scf00635g00057 Peaxi162Scf00648g00024
Peaxi162Scf00648g00119 Peaxi162Scf00648g00222 Peaxi162Scf00648g10013 Peaxi162Scf00648g10016 Peaxi162Scf00670g00346 Peaxi162Scf00802g00029 Peaxi162Scf00815g00357 Peaxi162Scf01708g00004

Drought (2):
Peaxi162Scf00017g03030 Peaxi162Scf00045g01452

Salinity (16):
Peaxi162Scf00047g02126, Peaxi162Scf00064g01635, Peaxi162Scf00089g01810, Peaxi162Scf00130g01212, Peaxi162Scf00130g01216, Peaxi162Scf00159g00167, Peaxi162Scf00305g00129, Peaxi162Scf00313g00916, Peaxi162Scf00349g00111, Peaxi162Scf00361g00101, Peaxi162Scf00477g00019, Peaxi162Scf00717g00322, Peaxi162Scf00774g00007, Peaxi162Scf00803g00528, Peaxi162Scf00939g00235, Peaxi162Scf01164g00001

Toxic compounds (19):
Peaxi162Scf00179g00121 Peaxi162Scf00946g00028 Peaxi162Scf00774g00011 Peaxi162Scf00300g00015 Peaxi162Scf01082g00111 Peaxi162Scf00165g01210 Peaxi162Scf01082g00004 Peaxi162Scf01082g00113 Peaxi162Scf01329g00017 Peaxi162Scf00066g00614 Peaxi162Scf00282g00715 Peaxi162Scf00328g00830 Peaxi162Scf00195g00834 Peaxi162Scf00045g02134 Peaxi162Scf00061g00226 Peaxi162Scf00415g00214 Peaxi162Scf01082g00313 Peaxi162Scf00472g00711 Peaxi162Scf00362g00133

Damage (3):
Peaxi162Scf00267g00123, Peaxi162Scf00323g00037, Peaxi162Scf00267g01221

Pathogen (103):
Peaxi162Scf00001g00322, Peaxi162Scf00003g00491, Peaxi162Scf00003g03639, Peaxi162Scf00004g00441, Peaxi162Scf00013g00047, Peaxi162Scf00017g00246, Peaxi162Scf00017g00248, Peaxi162Scf00017g02422, Peaxi162Scf00017g02433, Peaxi162Scf00025g00313, Peaxi162Scf00045g01734, Peaxi162Scf00055g01910, Peaxi162Scf00071g00439, Peaxi162Scf00072g01012, Peaxi162Scf00073g00235, Peaxi162Scf00076g00531, Peaxi162Scf00082g00006, Peaxi162Scf00088g00119, Peaxi162Scf00088g01110, Peaxi162Scf00088g01111, Peaxi162Scf00094g01314, Peaxi162Scf00120g01114, Peaxi162Scf00123g00129, Peaxi162Scf00128g01633, Peaxi162Scf00132g00138,
Peaxi162Scf00146g01319, Peaxi162Scf00152g01120, Peaxi162Scf00165g01014, Peaxi162Scf00170g00412, Peaxi162Scf00175g00421, Peaxi162Scf00175g00422, Peaxi162Scf00175g00423, Peaxi162Scf00175g00424, Peaxi162Scf00175g00425, Peaxi162Scf00175g00426, Peaxi162Scf00175g00427, Peaxi162Scf00175g00436, Peaxi162Scf00175g00438, Peaxi162Scf00177g00414, Peaxi162Scf00178g00310, Peaxi162Scf00191g01019, Peaxi162Scf00192g00005, Peaxi162Scf00195g00127, Peaxi162Scf00207g01412, Peaxi162Scf00209g00939, Peaxi162Scf00221g00002, Peaxi162Scf00238g00037, Peaxi162Scf00267g01219, Peaxi162Scf00274g00037, Peaxi162Scf00285g00046,
Peaxi162Scf00285g00047, Peaxi162Scf00285g00049, Peaxi162Scf00285g00055, Peaxi162Scf00285g00422, Peaxi162Scf00285g00512, Peaxi162Scf00320g00619, Peaxi162Scf00324g00025, Peaxi162Scf00324g00714, Peaxi162Scf00324g00715, Peaxi162Scf00324g00716, Peaxi162Scf00324g00717, Peaxi162Scf00324g00722, Peaxi162Scf00331g01115, Peaxi162Scf00348g00108, Peaxi162Scf00362g00249, Peaxi162Scf00368g00121, Peaxi162Scf00371g00107, Peaxi162Scf00376g00824, Peaxi162Scf00376g00828, Peaxi162Scf00380g00816, Peaxi162Scf00386g00811, Peaxi162Scf00400g00039, Peaxi162Scf00420g00445, Peaxi162Scf00466g00002, Peaxi162Scf00466g00045,
Peaxi162Scf00517g00623, Peaxi162Scf00558g00012, Peaxi162Scf00558g00217, Peaxi162Scf00588g00102, Peaxi162Scf00610g00312, Peaxi162Scf00610g00340, Peaxi162Scf00618g00066, Peaxi162Scf00619g00113, Peaxi162Scf00634g00517, Peaxi162Scf00652g00120, Peaxi162Scf00658g00729, Peaxi162Scf00683g00034, Peaxi162Scf00689g00421, Peaxi162Scf00689g00422, Peaxi162Scf00696g00314, Peaxi162Scf00739g00412, Peaxi162Scf00744g00220, Peaxi162Scf00760g00318, Peaxi162Scf00828g00035, Peaxi162Scf00828g00311, Peaxi162Scf00828g00413, Peaxi162Scf00875g00320, Peaxi162Scf00921g00021, Peaxi162Scf00993g00326, Peaxi162Scf01038g00013,
Peaxi162Scf01092g00129, Peaxi162Scf01481g00034, Peaxi162Scf01517g00132

MapMan bin: External stimuli response
Identifier: 26
Child terms with annotated genes: External stimuli response > light (68); External stimuli response > symbiont (52); External stimuli response > virus (22); External stimuli response > multi-stress (1); External stimuli response > carbon dioxide (8); External stimuli response > gravity (17); External stimuli response > temperature (33); External stimuli response > drought (2); External stimuli response > salinity (16); External stimuli response > toxic compounds (19); External stimuli response > damage (3); External stimuli response > pathogen (103)
